Propanoate degradation in Mycobacterium sinensis

Class: Organic acid metabolism. Proteins placed by automatic annotation (unreviewed entries).

Member: aconitate hydratase (EC 4.2.1.3); 2-methylisocitrate dehydratase (EC 4.2.1.99). Genes: acn (JDM601_2082, F5YST0), acn (JDM601_2239, F5YU48)
  citrate = D-threo-isocitrate [RHEA:10336]
  (2S,3R)-3-hydroxybutane-1,2,3-tricarboxylate = 2-methyl-cis-aconitate + H2O [RHEA:17941]
Member: methylisocitrate lyase (EC 4.1.3.30). Genes: JDM601_1081 (F5YUL8)
  (2S,3R)-3-hydroxybutane-1,2,3-tricarboxylate = pyruvate + succinate [RHEA:16809]
Member: 2-methylisocitrate dehydratase (EC 4.2.1.99). Genes: leuC (JDM601_2691, F5YYD8)
  (2S,3R)-3-hydroxybutane-1,2,3-tricarboxylate = 2-methyl-cis-aconitate + H2O [RHEA:17941]
